Organism: Mus musculus (translated from human by orthology)

Regulation collected from pathway and interaction resources:
Myc (Myc proto-oncogene protein) inhibits [this gene product] [SPIKE; PMID 17093053]
Pak1 activates [this gene product] [SIGNOR; PMID 25766321]
Ar (Androgen receptor) regulates transcription of [this gene product] [HTRIdb; PMID 20610535]
Foxp3 (Forkhead box protein P3) regulates transcription of [this gene product] [HTRIdb; PMID 20554955]
Binding partners, no direction known: Unc119 [HPRD, SPIKE; PMID 16169070, 17145710]

Target: Rufy3
Identifier: A0A0G2JFT8